Amino acid metabolism > biosynthesis > shikimate family > shikimate pathway > 3-dehydroquinate synthase
Coffea canephora, MapMan bin assignment (PLAZA 5.0)

Identifier: 4.1.5.1.2
Parent bin: Amino acid metabolism > biosynthesis > shikimate family > shikimate pathway

Genes assigned to this bin (1):
- Cc07_g11060
